L-histidine degradation into L-glutamate in Roseovarius aestuarii

Class: Amino-acid degradation. Proteins placed by automatic annotation (unreviewed entries).

Sub-pathway: N-formimidoyl-L-glutamate from L-histidine
Step 1 of 3: histidine ammonia-lyase (EC 4.3.1.3). Genes: hutH_2 (ROA7745_01711, A0A1X7BQK8)
  L-histidine = trans-urocanate + NH4(+) [RHEA:21232]
Step 2 of 3: urocanate hydratase (EC 4.2.1.49). Genes: hutU (ROA7745_01710, A0A1X7BQM5)
  4-imidazolone-5-propanoate = trans-urocanate + H2O [RHEA:13101]
Step 3 of 3: imidazolonepropionase (EC 3.5.2.7). Genes: hutI (ROA7745_01712, A0A1X7BQJ3)
  4-imidazolone-5-propanoate + H2O = N-formimidoyl-L-glutamate [RHEA:23660]
